A KEGG organism pathway
Organism: Billgrantia antri (Prokaryotes > Bacteria > other Gammaproteobacteria > Billgrantia)
Projected from a reference pathway through KEGG orthologs, so not all of it need apply to this organism.

Reactions:
* Salicylate => Catechol. Salicylate + Oxygen + NADH + H+ <=> Catechol + CO2 + NAD+ + H2O (R00818, EC 1.14.13.1). Catalysed by salicylate hydroxylase: salA (HNO53_19235).
* 2-Hydroxymuconate <=> gamma-Oxalocrotonate (R03966, EC 5.3.2.6). Catalysed by 4-oxalocrotonate tautomerase: HNO53_03430.

Compounds on the reference map, across all species:
Pyruvate; Acetyl-CoA; Acetaldehyde; Catechol; Anthranilate; Benzoate; 2-Hydroxy-2,4-pentadienoate; Salicylate; 2-Hydroxy-6-oxo-6-phenylhexa-2,4-dienoate; 4-Chlorobenzoate; 2-Hydroxymuconate; Biphenyl-2,3-diol; 4-Chlorophenylacetate; gamma-Oxalocrotonate; 2,2',3-Trihydroxybiphenyl; 4-Hydroxy-2-oxopentanoate; 1,1-Dichloro-2,2-bis(4-chlorophenyl)ethylene; DDT; 4-Chlorobiphenyl; cis-2,3-Dihydro-2,3-dihydroxy-4'-chlorobiphenyl; 2,3-Dihydroxy-4'-chlorobiphenyl; 2-Hydroxy-6-oxo-6-(4'-chlorophenyl)-hexa-2,4-dienoate; Biphenyl; cis-2,3-Dihydro-2,3-dihydroxybiphenyl; 1,1-Dichloro-2-(dihydroxy-4'-chlorophenyl)-2-(4'-chlorophenyl)ethylene; 6-Oxo-2-hydroxy-7-(4'-chlorophenyl)-3,8,8-trichloroocta-2E,4E,7E-trienoate; 2-(4'-Chlorophenyl)-3,3-dichloropropenoate; 2,3,7,8-Tetrachlorodibenzodioxin; Dibenzofuran; 2-Hydroxy-6-oxo-6-(2-hydroxyphenyl)-hexa-2,4-dienoate; Dibenzo-p-dioxin; 2,2',3-Trihydroxydiphenylether; 2-Hydroxy-6-oxo-6-(2-hydroxyphenoxy)-hexa-2,4-dienoate; Carbazole; 2'-Aminobiphenyl-2,3-diol; 2-Hydroxy-6-oxo-(2'-aminophenyl)-hexa-2,4-dienoate; 3,4,3',4'-Tetrachlorobiphenyl; 2-Hydroxy-3-chloropenta-2,4-dienoate; 3,3',4,4',5-Pentachlorobiphenyl; 1,2,3,7,8-Pentachlorodibenzodioxin; 1,2,3,4,7,8-Hexachlorodibenzodioxin; 1,2,3,6,7,8-Hexachlorodibenzodioxin; 1,2,3,7,8,9-Hexachlorodibenzodioxin; 1,2,3,4,6,7,8-Heptachlorodibenzodioxin; 2,3,7,8-Tetrachlorodibenzofuran; 1,2,3,7,8-Pentachlorodibenzofuran; 2,3,4,7,8-Pentachlorodibenzofuran; 1,2,3,4,7,8-Hexachlorodibenzofuran; 1,2,3,7,8,9-Hexachlorodibenzofuran; 1,2,3,6,7,8-Hexachlorodibenzofuran; 2,3,4,6,7,8-Hexachlorodibenzofuran; 1,2,3,4,6,7,8-Heptachlorodibenzofuran; 1,2,3,4,7,8,9-Heptachlorodibenzofuran; 1,2,3,4,6,7,8,9-Octachlorodibenzofuran; 3,4,4',5-Tetrachlorobiphenyl; 3,4,5,3',4',5'-Hexachlorobiphenyl; 2,3,4,3',4'-Pentachlorobiphenyl; 2,3,4,4',5-Pentachlorobiphenyl; 2,3',4,4',5-Pentachlorobiphenyl; 2,3',4,4',5'-Pentachlorobiphenyl; 2,3,3',4,4',5-Hexachlorobiphenyl; 2,3,3',4,4',5'-Hexachlorobiphenyl; 2,3',4,4',5,5'-Hexachlorobiphenyl; 2,3,3',4,4',5,5'-Heptachlorobiphenyl; 1,2,3,4,6,7,8,9-Octachlorodibenzo-p-dioxin; cis-3-[2,2-Dichloro-1-(4-chlorophenyl)vinyl]-6-chlorocyclohexa-3,5-diene-1,2-diol

Name of this pathway: Dioxin degradation - Billgrantia antri
KEGG pathway hsv00621
Class: Metabolism > Xenobiotics biodegradation and metabolism

Dioxins and dioxin-like compounds, including PCDDs, PCDFs and PCBs, are persistent organic pollutants (POPs) that are resistant to environmental degradation. However, POPs can be degraded by certain microorganisms with acquisition of a novel set of enzymes, such as biphenyl degradation by Paraburkholderia xenovorans LB400 involving four novel enzymes encoded in operon-like structures. DDT, another POP, and carbazol are also known to be degraded in similar pathways.

Related pathways:
* Citrate cycle (TCA cycle); Tyrosine metabolism; Benzoate degradation; Fluorobenzoate degradation; Pyruvate metabolism; Aminobenzoate degradation
